Organism: Olea europaea
Source: MapMan bin assignment (PLAZA 5.0)

Genes assigned to this bin (7):
Oeu015522.1, Oeu026574.1, Oeu026119.2, Oeu029652.1, Oeu061779.1, Oeu021484.1, Oeu060163.2

MapMan bin: Solute transport > carrier-mediated transport > MFS superfamily > DHA-1 family > metal chelator transporter (TCR)
Identifier: 24.2.2.2.2
Parent bin: Solute transport > carrier-mediated transport > MFS superfamily > DHA-1 family
